Metabolic network seed_Seed224326_1 of Borreliella burgdorferi (strain ATCC 35210 / DSM 4680 / CIP 102532 / B31) (Borrelia burgdorferi): one group of reactions.

- S-ribosylhomocysteine lyase (rxn05958): (S)-4,5-dihydroxypentane-2,3-dione + L-homocysteine <=> S-(5-deoxy-D-ribos-5-yl)-L-homocysteine [cytoplasm]. Genes: peg.761

Group: Lyases: carbon-sulfur lyases (EC 4.4)
